# Arginine and proline metabolism - Bacteroides difficilis
KEGG pathway bds00330
Organism: Bacteroides difficilis (Prokaryotes > Bacteria > Bacteroidota > Bacteroides)
The steps and any description are KEGG's general ones. This genome's genes are matched to them by orthology.
Only part of this genome's gene assignments is listed here.
Class: Metabolism > Amino acid metabolism

## Proline biosynthesis, glutamate => proline (module M00015, partly present)
Step 1: L-Glutamate => L-Glutamyl 5-phosphate. ATP + L-Glutamate <=> ADP + L-Glutamyl 5-phosphate (R00239, EC 2.7.2.11). Catalysed by glutamate 5-kinase: proB (ACNOGP_01790).
Step 2: L-Glutamyl 5-phosphate => L-Glutamate 5-semialdehyde. Reaction R03313.
Step 3: L-Glutamate 5-semialdehyde <=> (S)-1-Pyrroline-5-carboxylate. L-Glutamate 5-semialdehyde <=> (S)-1-Pyrroline-5-carboxylate + H2O (R03314). Non-enzymatic.
Step 4: (S)-1-Pyrroline-5-carboxylate <=> L-Proline. L-Proline + NADP+ <=> (S)-1-Pyrroline-5-carboxylate + NADPH + H+ (R01251, EC 1.5.1.2). Catalysed by pyrroline-5-carboxylate reductase: proC (ACNOGP_01620).

## Further reactions
  L-Arginine => Agmatine. L-Arginine <=> Agmatine + CO2 (R00566, EC 4.1.1.19). Catalysed by arginine decarboxylase: speA (ACNOGP_02990).
  (S)-1-Pyrroline-5-carboxylate <=> L-Proline. L-Proline + NAD+ <=> (S)-1-Pyrroline-5-carboxylate + NADH + H+ (R01248, EC 1.5.1.2). Catalysed by pyrroline-5-carboxylate reductase: proC.
  N-Carbamoylputrescine => Putrescine. N-Carbamoylputrescine + H2O <=> Putrescine + CO2 + Ammonia (R01152, EC 3.5.1.53). Catalysed by N-carbamoylputrescine amidase: ACNOGP_15485.
  L-1-Pyrroline-3-hydroxy-5-carboxylate => Hydroxyproline. Hydroxyproline + NAD+ <=> L-1-Pyrroline-3-hydroxy-5-carboxylate + NADH + H+ (R03291, EC 1.5.1.2). Catalysed by pyrroline-5-carboxylate reductase: proC.
  L-1-Pyrroline-3-hydroxy-5-carboxylate => Hydroxyproline. Hydroxyproline + NADP+ <=> L-1-Pyrroline-3-hydroxy-5-carboxylate + NADPH + H+ (R03293, EC 1.5.1.2). Catalysed by pyrroline-5-carboxylate reductase: proC.
  L-erythro-4-Hydroxyglutamate => (4R)-4-Hydroxy-2-oxoglutarate. L-erythro-4-Hydroxyglutamate + 2-Oxoglutarate <=> (4R)-4-Hydroxy-2-oxoglutarate + L-Glutamate (R05052, EC 2.6.1.1). Catalysed by aspartate aminotransferase: ACNOGP_11930.
